Pathway: Tryptophan metabolism - Acinetobacter indicus
KEGG pathway aid00380
Organism: Acinetobacter indicus (Prokaryotes > Bacteria > other Gammaproteobacteria > Acinetobacter)
Projected from a reference pathway through KEGG orthologs, so not all of it need apply to this organism.
Class: Metabolism > Amino acid metabolism

Reactions:
* 3-Hydroxyanthranilate => Cinnavalininate. 2 3-Hydroxyanthranilate + 4 Oxygen <=> Cinnavalininate + 2 Superoxide + 2 Hydrogen peroxide + 2 H+ (R02670, EC 1.11.1.6). Catalysed by catalase: CTZ23_00365, CTZ23_02810, CTZ23_13265.
* (Indol-3-yl)acetamide => Indole-3-acetate. (Indol-3-yl)acetamide + H2O <=> Indole-3-acetate + Ammonia (R03096, EC 3.5.1.4). Catalysed by amidase: CTZ23_07530.
* 2-Oxoadipate => Glutaryl-CoA. 2-Oxoadipate + CoA + NAD+ <=> Glutaryl-CoA + CO2 + NADH + H+ (R01933, EC 1.2.1.-). Catalysed by dihydrolipoyl dehydrogenase: lpdA (CTZ23_10860), CTZ23_12855; 2-oxoglutarate dehydrogenase E2 component (dihydrolipoamide succinyltransferase): odhB (CTZ23_10865).
* Glutaryl-CoA => Crotonoyl-CoA. Glutaryl-CoA + Electron-transferring flavoprotein <=> Crotonoyl-CoA + Reduced electron-transferring flavoprotein + CO2 (R02488, EC 1.3.8.6). Catalysed by glutaryl-CoA dehydrogenase: CTZ23_06320.
* Crotonoyl-CoA => (S)-3-Hydroxybutanoyl-CoA. (S)-3-Hydroxybutanoyl-CoA <=> Crotonoyl-CoA + H2O (R03026, EC 4.2.1.17). Catalysed by enoyl-CoA hydratase: CTZ23_08335; 3-hydroxyacyl-CoA dehydrogenase / enoyl-CoA hydratase / 3-hydroxybutyryl-CoA epimerase: CTZ23_03450; 3-hydroxyacyl-CoA dehydrogenase / enoyl-CoA hydratase / 3-hydroxybutyryl-CoA epimerase / enoyl-CoA isomerase: fadB (CTZ23_13785).
* (S)-3-Hydroxybutanoyl-CoA => Acetoacetyl-CoA. (S)-3-Hydroxybutanoyl-CoA + NAD+ <=> Acetoacetyl-CoA + NADH + H+ (R01975, EC 1.1.1.35). Catalysed by 3-hydroxyacyl-CoA dehydrogenase / enoyl-CoA hydratase / 3-hydroxybutyryl-CoA epimerase: CTZ23_03450; 3-hydroxyacyl-CoA dehydrogenase / enoyl-CoA hydratase / 3-hydroxybutyryl-CoA epimerase / enoyl-CoA isomerase: fadB.
* Acetoacetyl-CoA => Acetyl-CoA. 2 Acetyl-CoA <=> CoA + Acetoacetyl-CoA (R00238, EC 2.3.1.9). Catalysed by acetyl-CoA C-acetyltransferase: CTZ23_03455, CTZ23_03485, CTZ23_06125.
